Organism: Planosporangium mesophilum. Proteins placed by automatic annotation (unreviewed entries).

Member: N-acetylmuramic acid 6-phosphate etherase (EC 4.2.1.126). Genes: murQ (Pme01_35410, A0A8J3X226)
  N-acetyl-D-muramate 6-phosphate + H2O = N-acetyl-D-glucosamine 6-phosphate + (R)-lactate [RHEA:26410]

Pathway: N-acetylmuramate degradation (amino-sugar metabolism) in Planosporangium mesophilum.
